CDP-diacylglycerol biosynthesis in Polaromonas vacuolata

Class: Phospholipid metabolism. Proteins placed by automatic annotation (unreviewed entries).

Sub-pathway: CDP-diacylglycerol from sn-glycerol 3-phosphate
Step 3 of 3: phosphatidate cytidylyltransferase (EC 2.7.7.41). Genes: cdsA (HC248_02209, A0A6H2HAJ4)
  a 1,2-diacyl-sn-glycero-3-phosphate + CTP + H(+) = a CDP-1,2-diacyl-sn-glycerol + diphosphate [RHEA:16229]
